# Cell cycle organisation > organelle division > mitochondrion and peroxisome division > dynamin-like protein (DRP3)

Organism: Carica papaya
Source: MapMan bin assignment (PLAZA 5.0)

Genes assigned to this bin (1):
- Cpa.g.sc20.21

Identifier: 13.6.2.1
Parent bin: Cell cycle organisation > organelle division > mitochondrion and peroxisome division
